Organism: Hassallia byssoidea VB512170. Proteins placed by automatic annotation (unreviewed entries).

Sub-pathway: dimethylallyl diphosphate from (2E)-4-hydroxy-3-methylbutenyl diphosphate
Step 1 of 1: 4-hydroxy-3-methylbut-2-enyl diphosphate reductase (EC 1.17.7.4). Genes: ispH (PI95_015445, A0A846H978)
  isopentenyl diphosphate + 2 oxidized [2Fe-2S]-[ferredoxin] + H2O = (2E)-4-hydroxy-3-methylbut-2-enyl diphosphate + 2 reduced [2Fe-2S]-[ferredoxin] + 2 H(+) [RHEA:24488]
  dimethylallyl diphosphate + 2 oxidized [2Fe-2S]-[ferredoxin] + H2O = (2E)-4-hydroxy-3-methylbut-2-enyl diphosphate + 2 reduced [2Fe-2S]-[ferredoxin] + 2 H(+) [RHEA:24825]

Pathway: dimethylallyl diphosphate biosynthesis (isoprenoid biosynthesis) in Hassallia byssoidea VB512170.
